# Lactococcus cremoris F.2.7

Carbohydrate-active enzymes of this genome, by CAZy family (locus or protein name [GenBank protein]).
Taxonomy ID: 1359
Lineage: cellular organisms; Bacteria; Bacillati; Bacillota; Bacilli; Lactobacillales; Streptococcaceae; Lactococcus
Glycoside Hydrolases (GH) in 37 proteins; GlycosylTransferases (GT) in 41 proteins; Carbohydrate Esterases (CE) in 5 proteins; Auxiliary Activitys (AA) in 1 proteins; Carbohydrate-Binding Modules (CBM) in 7 proteins

GH1
  LLF72_07965 [UXV58179.1]
  LLF72_02200 [UXV59583.2]
  LLF72_04115 [UXV59324.1]
  LLF72_12065 (LacG) [UXV59828.1]
  LLF72_06650 [UXV57973.1]
  LLF72_00890 [UXV58826.1]
  LLF72_07315 [UXV58072.1]
  LLF72_06925 [UXV59623.1]
GH3
  LLF72_02535 [UXV59081.1]
GH5
  LLF72_05790 [UXV57832.1]
GH8
  LLF72_06445 [UXV57938.1]
GH13
  LLF72_08015 [UXV58187.1]
  LLF72_03440 [UXV59215.1]
GH18+CBM5
  LLF72_09435 [UXV58411.1]
GH18+CBM5+CBM5
  LLF72_12660 [UXV59892.1]
GH23
  LLF72_03000 [UXV59144.1]
GH25
  LLF72_05615 [UXV57802.2]
  LLF72_01115 [WKT05192.1]
GH31
  LLF72_12920 (fragment) [WKT05251.1]
  LLF72_12925 (fragment) [WKT05301.1]
GH43+CBM91
  LLF72_05795 [UXV57833.1]
GH65
  LLF72_07995 [UXV58185.1]
  LLF72_02265 [UXV59039.1]
GH67
  LLF72_06435 (fragment) [WKT05070.1]
  LLF72_13070 (fragment) [WKT05069.1]
GH73
  LLF72_09245 [UXV58391.1]
GH73+CBM50+CBM50+CBM50
  LLF72_02625 [UXV59095.1]
  LLF72_01370 [UXV58898.1]
GH77
  LLF72_03415 (fragment) [WKT05243.1]
GH113
  LLF72_06680 (fragment) [WKT05075.1]
  LLF72_13080 (fragment) [WKT05076.1]
GH115
  LLF72_07065 (fragment) [WKT05078.1]
GH170
  LLF72_00870 [UXV58822.1]
  LLF72_05565 [UXV59556.1]
GHnc
  LLF72_11700 [UXV59787.1]
GT2
  LLF72_10050 [UXV58514.1]
  LLF72_05145 [UXV59483.1]
  LLF72_01060 [UXV59566.1]
  LLF72_05645 [UXV57808.1]
  LLF72_01015 [UXV58846.1]
  LLF72_10085 [UXV58519.1]
  LLF72_01075 [UXV59568.1]
  LLF72_04470 [UXV59374.1]
  LLF72_09080 [UXV58360.1]
  LLF72_10080 [UXV58518.1]
  LLF72_01080 [UXV58853.1]
  LLF72_13065 (fragment) [WKT05066.1]
  LLF72_13060 (fragment) [WKT05065.1]
  LLF72_01070 [WKT05191.1]
GT2+GT32
  LLF72_12340 [UXV59875.1]
GT2+GT4
  LLF72_01035 [WKT05190.1]
GT4
  LLF72_04245 (fragment) [UXV59344.1]
  LLF72_10430 [UXV58580.1]
  LLF72_01045 [UXV58850.1]
  LLF72_12375 (fragment) [UXV59882.1]
  LLF72_10435 [UXV58581.1]
  LLF72_12370 [UXV59881.1]
  LLF72_12350 [UXV59877.1]
  LLF72_01010 [WKT05188.1]
GT5
  LLF72_03430 (GlgA) [UXV59592.1]
GT11
  LLF72_10075 [UXV58517.1]
GT28
  LLF72_07495 (MurG) [UXV58104.1]
GT51
  LLF72_10290 [UXV58558.1]
  LLF72_02015 [UXV59000.1]
  LLF72_02635 [UXV59097.1]
GT101
  LLF72_04265 [UXV59347.2]
GT111+GT8
  LLF72_04710 [UXV59607.1]
GT113
  LLF72_12955 (fragment) [WKT05262.1]
  LLF72_12950 (fragment) [WKT05261.1]
GT119
  LLF72_04595 [UXV59393.1]
  LLF72_03290 [UXV59194.1]
GTnc
  LLF72_01055 (fragment) [UXV59567.1]
  LLF72_01050 [UXV58851.1]
CE4
  LLF72_03355 [UXV59590.2]
  LLF72_06440 [UXV57937.1]
  LLF72_01455 [UXV58909.1]
CE9
  LLF72_06575 (NagA) [UXV57959.1]
CE20
  LLF72_06465 (fragment) [WKT05071.1]
AA10
  LLF72_09440 [UXV58412.1]
CBM34+GH13
  LLF72_08020 [UXV58188.1]
CBM48+GH13
  LLF72_00695 [WKT05181.1]